MapMan bin: Amino acid metabolism > aspartate group amino acid biosynthesis > aspartate-derived amino acids > lysine > diaminopimelate epimerase
Species: Zea mays
Database: MapMan bin assignment (MapMan store resource 537)
Identifier: 4.2.2.3.4
Parent bin: Amino acid metabolism > aspartate group amino acid biosynthesis > aspartate-derived amino acids > lysine

Genes assigned to this bin (4):
- LOC100191234 (Diaminopimelate epimerase chloroplastic)
- LOC100273435 (Diaminopimelate epimerase chloroplastic)
- LOC111590164 (diaminopimelate epimerase, chloroplastic)
- Zm00001d034921
